Protein biosynthesis > translation elongation > eEF1 aminoacyl-tRNA binding factor activity > eEF1B eEF1A-GDP-recycling complex > component eEF1B-gamma
Dioscorea dumetorum, MapMan bin assignment (PLAZA 5.0)

Identifier: 17.5.1.2.2
Parent bin: Protein biosynthesis > translation elongation > eEF1 aminoacyl-tRNA binding factor activity > eEF1B eEF1A-GDP-recycling complex

Genes assigned to this bin (2):
- DDU509G0116
- DDU693G0822
